# ABC transporters - Macrococcus equi
KEGG pathway maeq02010
Organism: Macrococcus equi (Prokaryotes > Bacteria > Bacilli > Macrococcus)
Projected from a reference pathway through KEGG orthologs, so not all of it need apply to this organism.
Class: Environmental Information Processing > Membrane transport

The ATP-binding cassette (ABC) transporters form one of the largest known protein families, and are widespread in bacteria, archaea, and eukaryotes. They couple ATP hydrolysis to active transport of a wide variety of substrates such as ions, sugars, lipids, sterols, peptides, proteins, and drugs. The structure of a prokaryotic ABC transporter usually consists of three components; typically two integral membrane proteins each having six transmembrane segments, two peripheral proteins that bind and hydrolyze ATP, and a periplasmic (or lipoprotein) substrate-binding protein. Many of the genes for the three components form operons as in fact observed in many bacterial and archaeal genomes. On the other hand, in a typical eukaryotic ABC transporter, the membrane spanning protein and the ATP-binding protein are fused, forming a multi-domain protein with the membrane-spanning domain (MSD) and the nucleotide-binding domain (NBD).

Interactions and regulation (reference wiring, genes placed by orthology)
* Orthophosphate is linked to the complex of pstB + pstA + pstC + ACMGE4_03785 [pstS] (relation type not given).
* Teichoic acid is linked to the complex of ACMGE4_01345 [tagH]/ACMGE4_06810 [tagH] + ACMGE4_06815 [tagG] (relation type not given).
* Hemine is linked to the complex of ACMGE4_10430 [hrtA] + ACMGE4_10425 [hrtB] (relation type not given).
* Spermidine/Putrescine is linked to the complex of ACMGE4_06495 [potA] + ACMGE4_06490 [potB] + ACMGE4_06485 [potC] + ACMGE4_06480 [potD] (relation type not given).
* Molybdate is linked to the complex of modB + modA (relation type not given).
* L-Cystine is linked to the complex of ACMGE4_02520 [tcyC] + ACMGE4_02515 [tcyB] + ACMGE4_02510 [tcyA] (relation type not given).
* L-Arginine/L-Lysine/L-Histidine is linked to the complex of ACMGE4_01610 [artQ] + ACMGE4_01615 [artR] (relation type not given).
* Betaine/Choline/L-Proline is linked to the complex of ACMGE4_02335 [opuA]/ACMGE4_07815 [opuA] + ACMGE4_02320 [opuBD]/ACMGE4_02330 [opuBD]/ACMGE4_07810 [opuC] + ACMGE4_02325 [opuC]/ACMGE4_07810 [opuC] (relation type not given).
* Bacitracin is linked to the complex of ACMGE4_09250 [braD] + ACMGE4_09245 [braE] (relation type not given).
* D-Methionine is linked to the complex of ACMGE4_07450 [metN]/ACMGE4_08165 [metN] + ACMGE4_07445 [metI]/ACMGE4_08160 [metI] + ACMGE4_07440 [metQ]/ACMGE4_08155 [metQ] (relation type not given).
* Oligopeptide is linked to the complex of ACMGE4_07040 [oppF] + ACMGE4_07045 [oppD] + opp3C + opp3b + ACMGE4_07035 [oppA] (relation type not given).
* Manganese is linked to the complex of ACMGE4_10380 [mntA] + ACMGE4_10385 [mntB] + ACMGE4_10390 [mntC] (relation type not given).
* Zinc cation is linked to the complex of ACMGE4_03745 [znuC] + ACMGE4_03750 [znuB] + ACMGE4_05040 [znuA]/ACMGE4_05080 [znuA] (relation type not given).
* Biotin is linked to ACMGE4_10110 [bioY] (relation type not given).
* Biotin is linked to the complex of ACMGE4_09605 [ecfT]/ACMGE4_10350 [ecfT] + ACMGE4_09615 [ecfA1] + ACMGE4_10110 [bioY] + ACMGE4_09610 [ecfA2] (relation type not given).
* Inositol 1-phosphate is linked to ACMGE4_09350 [inoK] (relation type not given).

Genes
* ACMGE4_01345: teichoic acid transport system ATP-binding protein [K09693; EC 7.5.2.4]
* ACMGE4_01610: arginine/lysine/histidine transport system permease protein [K17077, K23059]
* ACMGE4_01615: arginine/lysine/histidine transport system ATP-binding protein [K23060; EC 7.4.2.1]
* ACMGE4_02320: osmoprotectant transport system permease protein [K05846]
* ACMGE4_02325: osmoprotectant transport system substrate-binding protein [K05845]
* ACMGE4_02330: osmoprotectant transport system permease protein [K05846]
* ACMGE4_02335: osmoprotectant transport system ATP-binding protein [K05847; EC 7.6.2.9]
* ACMGE4_02510: L-cystine transport system substrate-binding protein [K02424]
* ACMGE4_02515: L-cystine transport system permease protein [K10009]
* ACMGE4_02520: L-cystine transport system ATP-binding protein [K10010; EC 7.4.2.1]
* ACMGE4_03250: ATP-binding cassette, subfamily B, multidrug efflux pump [K18889]
* ACMGE4_03255: ATP-binding cassette, subfamily B, multidrug efflux pump [K18890]
* ACMGE4_03745: zinc transport system ATP-binding protein [K09817; EC 7.2.2.20]
* ACMGE4_03750: zinc transport system permease protein [K09816]
* ACMGE4_03785: phosphate transport system substrate-binding protein [K02040]
* pstC (ACMGE4_03790): phosphate ABC transporter permease subunit PstC [K02037]
* pstA (ACMGE4_03795): phosphate ABC transporter permease PstA [K02038]
* pstB (ACMGE4_03800): phosphate ABC transporter ATP-binding protein PstB [K02036; EC 7.3.2.1]
* abc-f (ACMGE4_04805): ribosomal protection-like ABC-F family protein [K18231]
* ACMGE4_05040: zinc transport system substrate-binding protein [K09815]
* ACMGE4_05080: zinc transport system substrate-binding protein [K09815]
* ACMGE4_05260: ATP-binding cassette, subfamily B, multidrug efflux pump [K18888]
* ACMGE4_05265: ATP-binding cassette, subfamily B, multidrug efflux pump [K18887]
* ACMGE4_06480: spermidine/putrescine transport system substrate-binding protein [K11069]
* ACMGE4_06485: spermidine/putrescine transport system permease protein [K11070]
* ACMGE4_06490: spermidine/putrescine transport system permease protein [K11071]
* ACMGE4_06495: spermidine/putrescine transport system ATP-binding protein [K11072; EC 7.6.2.11]
* ACMGE4_06810: teichoic acid transport system ATP-binding protein [K09693; EC 7.5.2.4]
* ACMGE4_06815: teichoic acid transport system permease protein [K09692]
* ACMGE4_07035: oligopeptide transport system substrate-binding protein [K15580]
* ACMGE4_07040: oligopeptide transport system ATP-binding protein [K10823]
* ACMGE4_07045: oligopeptide transport system ATP-binding protein [K15583]
* opp3C (ACMGE4_07050): oligopeptide ABC transporter permease [K15582]
* opp3b (ACMGE4_07055): oligopeptide ABC transporter permease [K15581]
* ACMGE4_07440: D-methionine transport system substrate-binding protein [K02073]
* ACMGE4_07445: D-methionine transport system permease protein [K02072]
* ACMGE4_07450: D-methionine transport system ATP-binding protein [K02071]
* ACMGE4_07810: osmoprotectant transport system substrate-binding protein [K05845, K05846]
* ACMGE4_07815: osmoprotectant transport system ATP-binding protein [K05847; EC 7.6.2.9]
* ACMGE4_07955: ATP-binding cassette, subfamily C, bacterial CydC [K16012]
* ACMGE4_07960: ATP-binding cassette, subfamily C, bacterial CydD [K16013]
* ACMGE4_08155: D-methionine transport system substrate-binding protein [K02073]
* ACMGE4_08160: D-methionine transport system permease protein [K02072]
* ACMGE4_08165: D-methionine transport system ATP-binding protein [K02071]
* ACMGE4_08180: acetoin utilization transport system ATP-binding protein [K16921]
* ACMGE4_09245: bacitracin transport system permease protein [K19084]
* ACMGE4_09250: bacitracin transport system ATP-binding protein [K19083]
* ACMGE4_09350: inositol-phosphate transport system ATP-binding protein [K17240]
* ACMGE4_09605: energy-coupling factor transport system permease protein [K16785]
* ACMGE4_09610: energy-coupling factor transport system ATP-binding protein [K16787; EC 7.-.-.-]
* ACMGE4_09615: energy-coupling factor transport system ATP-binding protein [K16786; EC 7.-.-.-]
* ACMGE4_10110: biotin transport system substrate-specific component [K03523]
* modB (ACMGE4_10135): molybdate ABC transporter permease subunit [K02018]
* modA (ACMGE4_10330): molybdate ABC transporter substrate-binding protein [K02020]
* ACMGE4_10350: energy-coupling factor transport system permease protein [K16785]
* ACMGE4_10380: manganese transport system ATP-binding protein [K19973; EC 7.2.2.5]
* ACMGE4_10385: manganese transport system permease protein [K19976]
* ACMGE4_10390: manganese transport system substrate-binding protein [K19975]
* ACMGE4_10425: hemin transport system permease protein [K09813]
* ACMGE4_10430: hemin transport system ATP-binding protein [K09814; EC 7.6.2.-]
* ACMGE4_10655: ATP-binding cassette, subfamily B, bacterial AbcA/BmrA [K18104; EC 7.6.2.2]

Compounds on the reference map, across all species
Orthophosphate; L-Glutamate; D-Glucose; Heme; Manganese; Glycine; Zinc cation; L-Alanine; L-Lysine; L-Aspartate; Glutathione; Sulfate; L-Arginine; L-Glutamine; L-Serine; Copper; L-Ornithine; L-Phenylalanine; Urea; Nitrite; Sucrose; sn-Glycerol 3-phosphate; D-Fructose; Oligopeptide; Dipeptide; Choline; Glycerol; Biotin; D-Ribose; L-Leucine; Putrescine; L-Histidine; myo-Inositol; N-Acetyl-D-glucosamine; L-Proline; L-Amino acid; D-Mannose; Cobalt ion; D-Xylose; L-Valine; Cellobiose; L-Threonine; Maltose; Adenosine; Lactose; Nitrate; Taurine; Riboflavin; L-Arabinose; HCO3-; Nickel; Inosine; Uridine; Spermidine; Thiosulfate; Deoxyguanosine; D-Galacturonate; Lipopolysaccharide; Thiamine; Xylitol; Guanosine; Mannitol; L-Isoleucine; 5-Aminolevulinate; Pectate; Cytidine; Carnitine; L-Cystine; Raffinose; Erythritol; Deoxyuridine; Deoxyadenosine; Betaine; D-Sorbitol; D-Methionine; Phospholipid; Deoxycytidine; Choline sulfate; Cyclomaltodextrin; alpha,alpha-Trehalose; Orthophosphoric monoester; Hydroxyproline; Inositol 1-phosphate; 4-Trimethylammoniobutanoate; 4-Amino-5-hydroxymethyl-2-methylpyrimidine; Sodium cation; Cyanate; D-Allose; Phthalate; Xylobiose; Bacitracin; Chitobiose; Nopaline; D-Rhamnose; Xanthosine; Lipoprotein; Maltotriose; Maltodextrin; Oleandomycin; Isomaltotriose; Digalacturonate; 2-Aminoethylphosphonate; Galactose oligosaccharide; Methyl beta-D-galactoside; (E)-4-(Trimethylammonio)but-2-enoate; Octopine; Ciprofloxacin; Melibiose; Deoxyinosine; Vitamin B12; Fe(III)hydroxamate; Fe(III)dicitrate; Fe-enterobactin; Molybdate; Norfloxacin; Capsular polysaccharide; Lipo-oligosaccharide; Teichoic acid; Hemine; Sparfloxacin; Moxifloxacin; Polymyxin B; Colistin sulfate; Fe2+; Fe3+; Alkanesulfonate; Coelichelin; AI-2; Mannopine; Nickel(2+); N-Formyl-4-amino-5-aminomethyl-2-methylpyrimidine; alpha-1,5-L-Arabinobiose; alpha-1,5-L-Arabinotriose; alpha-1,5-L-Arabinotetraose; Aldotetraouronic acid; Tungstate; D-Galactofuranose; S-Methyl-L-cysteine; Maltotetraose
